# Solute transport > channels > mechanosensitive ion channel (Piezo)

Organism: Acer truncatum
Source: MapMan bin assignment (PLAZA 5.0)

Genes assigned to this bin (1):
- Atru.chr5.1328

Identifier: 24.3.17
Parent bin: Solute transport > channels
